Organism: Brevundimonas basaltis. Proteins placed by automatic annotation (unreviewed entries).

Sub-pathway: thiamine phosphate from 4-amino-2-methyl-5-diphosphomethylpyrimidine and 4-methyl-5-(2-phosphoethyl)-thiazole
Step 1 of 1: thiamine phosphate synthase (EC 2.5.1.3). Genes: thiE (HNQ67_001676, A0A7W8MHM5)
  2-[(2R,5Z)-2-carboxy-4-methylthiazol-5(2H)-ylidene]ethyl phosphate + 4-amino-2-methyl-5-(diphosphooxymethyl)pyrimidine + 2 H(+) = thiamine phosphate + CO2 + diphosphate [RHEA:47844]
  4-methyl-5-(2-phosphooxyethyl)-thiazole + 4-amino-2-methyl-5-(diphosphooxymethyl)pyrimidine + H(+) = thiamine phosphate + diphosphate [RHEA:22328]
  2-(2-carboxy-4-methylthiazol-5-yl)ethyl phosphate + 4-amino-2-methyl-5-(diphosphooxymethyl)pyrimidine + 2 H(+) = thiamine phosphate + CO2 + diphosphate [RHEA:47848]

Sub-pathway: thiamine diphosphate from thiamine phosphate
Step 1 of 1: thiamine-phosphate kinase (EC 2.7.4.16). Genes: thiL (HNQ67_000412, A0A7W8HVX7)
  thiamine phosphate + ATP = thiamine diphosphate + ADP [RHEA:15913]

Not placed at a step:
Member: phosphomethylpyrimidine synthase (EC 4.1.99.17). Genes: thiC (HNQ67_002284, A0A7W8HZQ1)
  5-amino-1-(5-phospho-beta-D-ribosyl)imidazole + S-adenosyl-L-methionine = 4-amino-2-methyl-5-(phosphooxymethyl)pyrimidine + CO + 5'-deoxyadenosine + formate + L-methionine + 3 H(+) [RHEA:24840]
Member: thiazole synthase (EC 2.8.1.10). Genes: thiG (HNQ67_000271, A0A7W8MFD0)
  [ThiS sulfur-carrier protein]-C-terminal-Gly-aminoethanethioate + 2-iminoacetate + 1-deoxy-D-xylulose 5-phosphate = [ThiS sulfur-carrier protein]-C-terminal Gly-Gly + 2-[(2R,5Z)-2-carboxy-4-methylthiazol-5(2H)-ylidene]ethyl phosphate + 2 H2O + H(+) [RHEA:26297]
Other members. Genes: HNQ67_001945 (A0A7W8MGY8)

Pathway: thiamine diphosphate biosynthesis (cofactor biosynthesis) in Brevundimonas basaltis.
